Vesicle trafficking > Golgi-ER retrograde trafficking > vesicle tethering > COG tethering complex > component COG5
Prasinoderma coloniale, MapMan bin assignment (PLAZA 5.0)

Identifier: 22.2.3.1.5
Parent bin: Vesicle trafficking > Golgi-ER retrograde trafficking > vesicle tethering > COG tethering complex

Genes assigned to this bin (1):
- PRCOL_00001583
